A KEGG organism pathway
Organism: Sodalis ligni (Prokaryotes > Bacteria > Enterobacteria > Sodalis)
Genes are placed on KEGG's reference pathway by orthology. The organism may not use every step.

Reactions
Benzoyl phosphate => Benzoate. Benzoyl phosphate + H2O <=> Benzoate + Orthophosphate (R01421, EC 3.6.1.7). Catalysed by acylphosphatase: yccX (GTU79_08745).
Phenol => 4-Hydroxybenzoate. 4-Hydroxybenzoate <=> Phenol + CO2 (R01238, EC 4.1.1.61). Catalysed by vanillate/4-hydroxybenzoate decarboxylase subunit C: GTU79_11255.
Benzonitrile => Benzoate. Benzonitrile + 2 H2O <=> Benzoate + Ammonia (R05591, EC 3.5.5.1). Catalysed by nitrilase: GTU79_10055.
Benzonitrile => Benzamide. Benzonitrile + H2O <=> Benzamide (R05596, EC 4.2.1.84). Catalysed by nitrile hydratase subunit alpha: nthA (GTU79_08610), nthA (GTU79_17390); nitrile hydratase subunit beta: nthB (GTU79_17385).
Benzamide => Benzoate. Benzamide + H2O <=> Benzoate + Ammonia (R05590, EC 3.5.1.4). Catalysed by amidase: GTU79_09575, GTU79_12920.

The pathway described above: Aminobenzoate degradation - Sodalis ligni
KEGG pathway slig00627
Class: Metabolism > Xenobiotics biodegradation and metabolism
